RNA processing > RNA modification > adenosine deamination
Avicennia marina, MapMan bin assignment (PLAZA 5.0)

Identifier: 16.5.1
Parent bin: RNA processing > RNA modification
Child terms with annotated genes: RNA processing > RNA modification > adenosine deamination > tRNA adenosine deaminase (TAD1) (1); RNA processing > RNA modification > adenosine deamination > TAD2-TAD3 tRNA adenosine deaminase complex (2)

RNA processing > RNA modification > adenosine deamination > tRNA adenosine deaminase (TAD1) (1):
MSTRG.17255

RNA processing > RNA modification > adenosine deamination > TAD2-TAD3 tRNA adenosine deaminase complex (2):
MSTRG.10440, MSTRG.9981
